Novobiocin biosynthesis - Thermoproteus uzoniensis
KEGG pathway tuz00401
Organism: Thermoproteus uzoniensis (Prokaryotes > Archaea > Thermoproteota > Thermoproteus)
Genes are placed on KEGG's reference pathway by orthology. The organism may not use every step.
Class: Metabolism > Biosynthesis of other secondary metabolites

Reactions:
  L-Tyrosine <=> 3-(4-Hydroxyphenyl)pyruvate. L-Tyrosine + 2-Oxoglutarate <=> 3-(4-Hydroxyphenyl)pyruvate + L-Glutamate (R00734, EC 2.6.1.1, 2.6.1.9). Catalysed by aspartate aminotransferase: TUZN_0565, TUZN_1756; histidinol-phosphate aminotransferase: TUZN_0584.
  Prephenate => 3-(4-Hydroxyphenyl)pyruvate. Prephenate + NAD+ <=> 3-(4-Hydroxyphenyl)pyruvate + CO2 + NADH + H+ (R01728, EC 1.3.1.12). Catalysed by prephenate dehydrogenase: TUZN_1792.
